Dimethylallyl diphosphate biosynthesis in Oecophyllibacter saccharovorans

Class: Isoprenoid biosynthesis. Proteins placed by automatic annotation (unreviewed entries).

Sub-pathway: dimethylallyl diphosphate from (2E)-4-hydroxy-3-methylbutenyl diphosphate
Step 1 of 1: 4-hydroxy-3-methylbut-2-enyl diphosphate reductase (EC 1.17.7.4). Genes: ispH (E3202_02540, A0A506UR44)
  dimethylallyl diphosphate + 2 oxidized [2Fe-2S]-[ferredoxin] + H2O = (2E)-4-hydroxy-3-methylbut-2-enyl diphosphate + 2 reduced [2Fe-2S]-[ferredoxin] + 2 H(+) [RHEA:24825]
  isopentenyl diphosphate + 2 oxidized [2Fe-2S]-[ferredoxin] + H2O = (2E)-4-hydroxy-3-methylbut-2-enyl diphosphate + 2 reduced [2Fe-2S]-[ferredoxin] + 2 H(+) [RHEA:24488]
